A KEGG organism pathway
Organism: Micromonospora robiginosa (Prokaryotes > Bacteria > Actinomycetota > Micromonospora)
Genes are placed on KEGG's reference pathway by orthology. The organism may not use every step.

## Interactions and regulation (reference wiring, genes placed by orthology)
  Key: -> activation, -| inhibition, => induced expression, =| repressed expression, --- binding, -+- dissociation, ..> indirect effect, -/- lost interaction, ... state change.
  H1D33_01130 [MMAB] -> Cob(II)alamin (binding/association)
  Cobamide coenzyme --- meaB

## Genes
  H1D33_01130: cob(I)yrinic acid a,c-diamide adenosyltransferase [K00798; EC 2.5.1.17]
  meaB (H1D33_01010): methylmalonyl Co-A mutase-associated GTPase MeaB [K07588; EC 3.6.5.-]
  metH (H1D33_19670): methionine synthase [K00548; EC 2.1.1.13]

Name of this pathway: Cobalamin transport and metabolism - Micromonospora robiginosa
KEGG pathway mfeu04980
Class: Organismal Systems > Digestive system
